Lysine metabolism in Albidovulum xiamenense CGMCC 1 10789
Subsystem of EMBL GEMs Albidovulum xiamenense CGMCC 1 10789, a genome-scale metabolic model of Albidovulum xiamenense CGMCC 1 10789. It holds 16 reactions and 9 genes.
The model file names no subsystems; reactions are grouped by the subsystem or pathway that their identifiers have in BiGG, VMH, KEGG or MetaCyc, so a group may be only a fragment of its pathway.

1. Lysine oxygenase (LYSMO), EC 1.13.12.2
   L-Lysine + O2 => CO2 + H+ + H2O + 5-Aminopentanamide  (cytosol)

2. APENTAMAH, EC 3.5.1.30
   H2O + 5-Aminopentanamide => 5-Aminopentanoate + Ammonia  (cytosol)
   Genes: WP_092499530.1

3. 5-aminopentanoate:2-oxoglutarate aminotransferase (APTNAT), EC 2.6.1.48
   2-Oxoglutarate + 5-Aminopentanoate <=> L-Glutamate + 5-Oxopentanoate  (cytosol)

4. 2 aminoadipate transaminase (AATA), EC 2.6.1.39
   L-Glutamate + 2 Oxoadipate <=> 2-Oxoglutarate + L 2 Aminoadipate  (cytosol)

5. Glutarate-semialdehyde:NAD+ oxidoreductase (OXPTNDH), EC 1.2.1.20
   H2O + NAD+ + 5-Oxopentanoate => 2 H+ + NADH + Glutarate  (cytosol)
   Genes: WP_092497307.1 or WP_092499016.1 or WP_092501007.1

6. Glutaryl-CoA synthetase (GLCOAS), EC 6.2.1.6
   ATP + CoA + Glutarate => ADP + Phosphate + Glutaryl-CoA  (cytosol)
   Genes: WP_092500535.1

7. Glutaryl-CoA dehydrogenase (citosol) (GLUTCOADHc), EC 1.3.99.7
   FAD + H+ + Glutaryl-CoA => Crotonoyl-CoA + CO2 + FADH2  (cytosol)
   Genes: WP_092500815.1

8. Lysine racemase (LYSRC), EC 5.1.1.9
   L-Lysine <=> D-Lysine  (cytosol)

9. D Lysinepyruvate aminotransferase (DLYSPYRAT)
   Pyruvate + D-Lysine <=> D-Alanine + 6-Amino-2-oxohexanoate  (cytosol)

10. PPD2CSPp spontaneous cyclization reaction (AOXHEXCYCL)
   6-Amino-2-oxohexanoate <=> H2O + Delta1-Piperideine-2-carboxylate  (cytosol)

11. L PipecolateNADP 2 oxidoreductase (1PPDCRc), EC 1.5.1.21
   H+ + NADPH + Delta1-Piperideine-2-carboxylate => NADP+ + L-Pipecolate  (cytosol)

12. L Pipecolateoxygen 1 6 oxidoreductase (LPCOXc), EC 1.5.3.7
   O2 + L-Pipecolate => H+ + Hydrogen peroxide + 2,3,4,5-Tetrahydropyridine-2-carboxylate  (cytosol)
   Genes: WP_092498208.1

13. AAPSAS (AADSACYCL), EC 1.2.1.31, 1.4.1.18
   H+ + H2O + 2,3,4,5-Tetrahydropyridine-2-carboxylate <=> L 2 Aminoadipate 6 semialdehyde  (cytosol)

14. L-aminoadipate-semialdehyde dehydrogenase (NADH) (AASAD3), EC 1.2.1.31
   H2O + NAD+ + L 2 Aminoadipate 6 semialdehyde => 2 H+ + NADH + L 2 Aminoadipate  (cytosol)

15. 2 Oxoadipatelipoamde 2 oxidoreductase decarboxylating and acceptor succinylating (OXOADLR), EC 1.2.4.2
   H+ + 2 Oxoadipate + Lipoamide => CO2 + S-Glutaryldihydrolipoamide  (cytosol)
   Genes: WP_092500532.1

16. Glutaryl CoAdihydrolipoamide S succinyltransferase (GLCOASYNT), EC 2.3.1.61
   CoA + S-Glutaryldihydrolipoamide => Dihydrolipoamide + Glutaryl-CoA  (cytosol)
   Genes: WP_092500533.1

Genes: WP_092499530.1, WP_092500535.1, WP_092500533.1, WP_092500815.1, WP_092498208.1, WP_092500532.1, WP_092497307.1, WP_092499016.1, WP_092501007.1